Organism: Rosenbergiella nectarea. Proteins placed by automatic annotation (unreviewed entries).

Sub-pathway: 7,8-dihydroneopterin triphosphate from GTP
Step 1 of 1: GTP cyclohydrolase I (EC 3.5.4.16). Genes: folE (SAMN05216522_11364, A0A1H9M3N8)
  GTP + H2O = 7,8-dihydroneopterin 3'-triphosphate + formate + H(+) [RHEA:17473]

Pathway: 7,8-dihydroneopterin triphosphate biosynthesis (cofactor biosynthesis) in Rosenbergiella nectarea.
